One subsystem of 70346.7 (emmamglass/ProbioticsAndWomensHealth), a genome-scale metabolic model of Acinetobacter variabilis: 8 reactions and 12 genes.
The model file names no subsystems; reactions are grouped by the subsystem or pathway that their identifiers have in BiGG, VMH, KEGG or MetaCyc, so a group may be only a fragment of its pathway.
Gene identifiers with a prefix, such as hmo:HM1_1592, appear to be sequence matches in KEGG and can belong to other species.

1. Udp-N-Acetylmuramoyl-L-Alanyl-D-Glutamyl-L-Lysine:Alanyl-D-Alanine Ligase (Adp-Forming), EC 6.3.2.10
   UDP-N-acetylmuramoyl-L-alanyl-D-glutamyl-L-lysine + ATP + Ala-Ala <=> UDP-N-acetylmuramoyl-L-alanyl-D-glutamyl-L-lysyl-D-alanyl-D-alanine + ADP + Phosphate + H+  (cytosol)
   Genes: hmo:HM1_1592 or alw:FOB21_08105 or halk:CUU95_12670 or net:Neut_0908

2. Undecaprenyl-diphosphate phosphohydrolase, EC 3.6.1.27
   Bactoprenyl diphosphate + H2O => Phosphate + 2 H+ + Undecaprenylphosphate  (cytosol)
   Genes: atn:FM020_11985 or alw:FOB21_15375 or cari:FNU76_10650 or alw:FOB21_12375 or asj:AsACE_CH00619

3. Udpmurac(Oyl-L-Ala-D-Gamma-Glu-L-Lys-D-Ala-D-Ala):Undecaprenyl-Phosphate Phospho-N-Acetylmuramoyl-Pentapeptide-Transferase, EC 2.7.8.13
   Undecaprenylphosphate + UDPMurAc(oyl-L-Ala-D-gamma-Glu-L-Lys-D-Ala-D-Ala) <=> MurAc(oyl-L-Ala-D-gamma-Glu-L-Lys-D-Ala-D-Ala)-diphospho- undecaprenol + UMP  (cytosol)
   Genes: asj:AsACE_CH02605

4. Udp-N-Acetylmuramoyl-L-Alanyl-Gamma-D-Glutamyl-Meso-2,6-Diaminopimeloyl-D-Alanyl-D-Alanine:Undecaprenyl-Phosphate Phospho-N-Acetylmuramoyl-Pentapeptide-Transferase, EC 2.7.8.13
   Undecaprenylphosphate + UDP-N-acetylmuramoyl-L-alanyl-D-glutamyl-6-carboxy-L-lysyl-D-alanyl- D-alanine <=> Undecaprenyl-diphospho-N-acetylmuramoyl-L-alanyl-D-glutamyl-meso-2-6-diaminopimeloyl-D-alanyl-D-alanine + UMP  (cytosol)
   Genes: asj:AsACE_CH02605

5. Udp-N-Acetyl-D-Glucosamine:Undecaprenyl-Diphospho-N-Acetylmuramoyl-L-Alanyl-Gamma-D-Glutamyl-Meso-2,6-Diaminopimeloyl-D-Alanyl-D-Alanine 4-Beta-N-Acetylglucosaminlytransferase, EC 2.4.1.227
   Undecaprenyl-diphospho-N-acetylmuramoyl-L-alanyl-D-glutamyl-meso-2-6-diaminopimeloyl-D-alanyl-D-alanine + UDP-N-acetylglucosamine <=> Undecaprenyl-diphospho-N-acetylmuramoyl--N-acetylglucosamine-L-ala-D-glu-meso-2-6-diaminopimeloyl-D-ala-D-ala + UDP  (cytosol)
   Genes: lxy:O159_16300 or asj:AsACE_CH00130

6. Udp-N-Acetyl-D-Glucosamine:N-Acetyl-Alpha-D-Muramyl(Oyl-L-Ala-Gamma-D-Glu-L-Lys-D-Ala-D-Ala)-Diphosphoundecaprenol 4-Beta-N-Acetylglucosaminlytransferase, EC 2.4.1.227
   UDP-N-acetylglucosamine + MurAc(oyl-L-Ala-D-gamma-Glu-L-Lys-D-Ala-D-Ala)-diphospho- undecaprenol <=> Undecaprenyl-diphospho-N-acetylmuramoyl-(N-acetylglucosamine)-L-alanyl-gamma-D-glutamyl-L-lysyl-D-alanyl-D-alanine + UDP  (cytosol)
   Genes: lxy:O159_16300 or asj:AsACE_CH00130

7. UDP-N-acetylmuramoyl-L-alanyl-D-glutamate:L-lysine ligase, EC 6.3.2.7
   ATP + L-Lysine + UDP-N-acetylmuramoyl-L-alanyl-D-glutamate => UDP-N-acetylmuramoyl-L-alanyl-gamma-D-glutamyl-L-lysine + ADP + Phosphate + H+  (cytosol)

8. UDP-N-acetylmuramoyl-L-alanyl-D-glutamyl-L-lysine:alanyl-D-alanine, EC 6.3.2.10
   ATP + Ala-Ala + UDP-N-acetylmuramoyl-L-alanyl-gamma-D-glutamyl-L-lysine => UDPMurAc(oyl-L-Ala-D-gamma-Glu-L-Lys-D-Ala-D-Ala) + ADP + Phosphate + H+  (cytosol)

Genes: hmo:HM1_1592, alw:FOB21_08105, halk:CUU95_12670, net:Neut_0908, asj:AsACE_CH02605, lxy:O159_16300, asj:AsACE_CH00130, atn:FM020_11985, alw:FOB21_15375, cari:FNU76_10650, alw:FOB21_12375, asj:AsACE_CH00619

Subsystem: Peptidoglycan biosynthesis